RNA biosynthesis > organelle machineries > RNA polymerase activities > plastid-encoded RNA polymerase (PEP) complex > regulatory co-factors > TAC13 component
Ostreococcus lucimarinus, MapMan bin assignment (Mercator4 X4, Ensembl Plants 39)

Identifier: 15.9.1.2.3.4
Parent bin: RNA biosynthesis > organelle machineries > RNA polymerase activities > plastid-encoded RNA polymerase (PEP) complex > regulatory co-factors

Genes assigned to this bin (1):
- OSTLU_15779 (hypothetical protein)
